EMBL GEMs Corynebacterium flavescens OJ8: Threonine and Lysine Metabolism
Organism: Corynebacterium flavescens OJ8
12 reactions and 14 genes.
The model file names no subsystems; reactions are grouped by the subsystem or pathway that their identifiers have in BiGG, VMH, KEGG or MetaCyc, so a group may be only a fragment of its pathway.

- L-Aspartate + ATP <-> 4-Phospho-L-aspartate + ADP in the cytosol. Aspartate kinase (EC 2.7.2.4), encoded by CFLV_RS01290 [WP_075728966_1].
- L-Aspartate 4-semialdehyde + Nicotinamide adenine dinucleotide phosphate + Phosphate <-> 4-Phospho-L-aspartate + H+ + Nicotinamide adenine dinucleotide phosphate - reduced in the cytosol. Aspartate-semialdehyde dehydrogenase (EC 1.2.1.11), encoded by CFLV_RS01295 [WP_075728967_1].
- L-Homoserine + Nicotinamide adenine dinucleotide phosphate <-> L-Aspartate 4-semialdehyde + H+ + Nicotinamide adenine dinucleotide phosphate - reduced in the cytosol. Homoserine dehydrogenase (NADPH) (EC 1.1.1.3), encoded by CFLV_RS05055 [WP_075729609_1].
- L-Aspartate 4-semialdehyde + Pyruvate -> 2,3-Dihydrodipicolinate + H+ + 2 H2O in the cytosol. Dihydrodipicolinate synthase, encoded by dapA [WP_075729988_1].
- 2,3-Dihydrodipicolinate + H+ + Nicotinamide adenine dinucleotide phosphate - reduced -> Nicotinamide adenine dinucleotide phosphate + 2,3,4,5-Tetrahydrodipicolinate in the cytosol. Dihydrodipicolinate reductase (NADPH) (EC 1.3.1.26), encoded by dapB [WP_075729990_1].
- H2O + Succinyl-CoA + 2,3,4,5-Tetrahydrodipicolinate -> Coenzyme A + N-Succinyl-2-L-amino-6-oxoheptanedioate in the cytosol. Tetrahydrodipicolinate succinylase (EC 2.3.1.117), encoded by dapD [WP_075729560_1].
- 2-Oxoglutarate + N-Succinyl-LL-2,6-diaminoheptanedioate <-> L-Glutamate + N-Succinyl-2-L-amino-6-oxoheptanedioate in the cytosol. Succinyldiaminopimelate transaminase (EC 2.6.1.17), encoded by CFLV_RS03830 [WP_075729399_1] or dapC [WP_075729557_1].
- ATP + L-Homoserine -> ADP + H+ + O-Phospho-L-homoserine in the cytosol. Homoserine kinase (EC 2.7.1.39), encoded by thrB [WP_075729610_1].
- H2O + O-Phospho-L-homoserine -> Phosphate + L-Threonine in the cytosol. Threonine synthase (EC 4.2.3.1), encoded by thrC [WP_075731227_1].
- H2O + N-Succinyl-LL-2,6-diaminoheptanedioate -> LL-2,6-Diaminoheptanedioate + Succinate in the cytosol. Succinyl-diaminopimelate desuccinylase (EC 3.5.1.18), encoded by CFLV_RS00675 [WP_075728865_1] or dapE [WP_075729561_1].
- LL-2,6-Diaminoheptanedioate <-> Meso-2,6-Diaminoheptanedioate in the cytosol. Diaminopimelate epimerase (EC 5.1.1.7), encoded by dapF [WP_075729966_1].
- Meso-2,6-Diaminoheptanedioate + H+ -> CO2 + L-Lysine in the cytosol. Diaminopimelate decarboxylase (EC 4.1.1.20), encoded by lysA [WP_075729608_1].